# Cytoskeleton organisation > microtubular network > alpha-beta-Tubulin heterodimer > component alpha-Tubulin

Organism: Zostera marina
Source: MapMan bin assignment (PLAZA 5.0)

Genes assigned to this bin (4):
- Zosma05g05180
- Zosma01g01200
- Zosma03g02700
- Zosma02g19540

Identifier: 20.1.1.1
Parent bin: Cytoskeleton organisation > microtubular network > alpha-beta-Tubulin heterodimer
